Fructose and mannose metabolism - Subtercola sp. PAMC28395
KEGG pathway subt00051
Organism: Subtercola sp. PAMC28395 (Prokaryotes > Bacteria > Actinomycetota > Subtercola)
Derived from the reference map by orthology, which does not show that the pathway is active here.
Class: Metabolism > Carbohydrate metabolism

## GDP-Man biosynthesis, Fru-6P => GDP-Man (module M01000, complete in this genome)
(1) D-Fructose 6-phosphate <=> D-Mannose 6-phosphate. D-Mannose 6-phosphate <=> D-Fructose 6-phosphate (R00772, EC 5.3.1.8). Catalysed by mannose-6-phosphate isomerase: manA (KPL76_06780).
(2) D-Mannose 6-phosphate <=> D-Mannose 1-phosphate (R01818, EC 5.4.2.8). Catalysed by phosphomannomutase: KPL76_06540.
(3) D-Mannose 1-phosphate => GDP-mannose. GTP + D-Mannose 1-phosphate <=> Diphosphate + GDP-mannose (R00885, EC 2.7.7.13). Catalysed by mannose-1-phosphate guanylyltransferase: KPL76_06475.

## Further reactions
GDP-mannose => GDP-4-dehydro-6-deoxy-D-mannose. GDP-mannose <=> GDP-4-dehydro-6-deoxy-D-mannose + H2O (R00888, EC 4.2.1.47). Catalysed by GDPmannose 4,6-dehydratase: KPL76_06715, KPL76_06720.
D-Fructose => D-Fructose 6-phosphate. ATP + D-Fructose <=> ADP + D-Fructose 6-phosphate (R00760, EC 2.7.1.4). Catalysed by fructokinase: KPL76_01530, KPL76_02090.
D-Fructose 6-phosphate => D-Fructose 1,6-bisphosphate. ATP + D-Fructose 6-phosphate <=> ADP + D-Fructose 1,6-bisphosphate (R00756, EC 2.7.1.11). Catalysed by ATP-dependent phosphofructokinase / diphosphate-dependent phosphofructokinase: KPL76_11200.
D-Fructose 1,6-bisphosphate => D-Fructose 6-phosphate. D-Fructose 1,6-bisphosphate + H2O <=> D-Fructose 6-phosphate + Orthophosphate (R00762, EC 3.1.3.11). Catalysed by fructose-1,6-bisphosphatase II: glpX (KPL76_13725).
D-Fructose 6-phosphate <=> D-Fructose 1,6-bisphosphate. Diphosphate + D-Fructose 6-phosphate <=> Orthophosphate + D-Fructose 1,6-bisphosphate (R00764, EC 2.7.1.90). Catalysed by ATP-dependent phosphofructokinase / diphosphate-dependent phosphofructokinase: KPL76_11200.
D-Fructose 1,6-bisphosphate <=> D-Glyceraldehyde 3-phosphate. D-Fructose 1,6-bisphosphate <=> Glycerone phosphate + D-Glyceraldehyde 3-phosphate (R01068, EC 4.1.2.13). Catalysed by fructose-bisphosphate aldolase, class II: fbaA (KPL76_13730).
D-Glyceraldehyde 3-phosphate <=> Glycerone phosphate (R01015, EC 5.3.1.1). Catalysed by triosephosphate isomerase (TIM): tpiA (KPL76_11155).
D-Fructose 1-phosphate <=> Glycerone phosphate + D-Glyceraldehyde (R02568, EC 4.1.2.13). Catalysed by fructose-bisphosphate aldolase, class II: fbaA.
D-Sorbitol <=> D-Fructose. D-Sorbitol + NAD+ <=> D-Fructose + NADH + H+ (R00875, EC 1.1.1.14). Catalysed by L-iditol 2-dehydrogenase: KPL76_01620, KPL76_03835, KPL76_07710.
alpha-D-Glucose <=> D-Fructose (R00878, EC 5.3.1.5). Catalysed by xylose isomerase: xylA (KPL76_05600).
D-Sorbitol => alpha-D-Glucose. D-Sorbitol + Oxygen <=> alpha-D-Glucose + Hydrogen peroxide (R11620, EC 1.1.3.41). Catalysed by alditol oxidase: KPL76_13785.
D-Allose 6-phosphate <=> D-Allulose 6-phosphate (R09030, EC 5.3.1.6). Catalysed by ribose 5-phosphate isomerase B: KPL76_09000.
D-Mannitol 1-phosphate <=> D-Fructose 6-phosphate. D-Mannitol 1-phosphate + NAD+ <=> D-Fructose 6-phosphate + NADH + H+ (R00758, EC 1.1.1.17). Catalysed by mannitol-1-phosphate 5-dehydrogenase: KPL76_00870.
D-Mannitol 1-phosphate <=> Mannitol. D-Mannitol 1-phosphate + H2O <=> Mannitol + Orthophosphate (R02167, EC 3.1.3.22). Catalysed by mannitol-1-/sugar-/sorbitol-6-phosphatase: KPL76_05035.

## Modules complete in this genome
GDP-Man biosynthesis, Fru-6P => GDP-Man (M01000)
